A KEGG organism pathway
Organism: Kosakonia radicincitans (Prokaryotes > Bacteria > Enterobacteria > Kosakonia)
Projected from a reference pathway through KEGG orthologs, so not all of it need apply to this organism.

Genes
- A3780_13715: DNA polymerase III subunit theta [K02345; EC 2.7.7.7]
- A3780_03310: DNA polymerase III subunit epsilon [K02342; EC 2.7.7.7]
- dnaE (A3780_03140): DNA polymerase III subunit alpha [K02337; EC 2.7.7.7]
- A3780_04870: DNA polymerase III subunit gamma/tau [K02343; EC 2.7.7.7]
- A3780_08825: DNA polymerase III subunit delta' [K02341; EC 2.7.7.7]
- holA (A3780_06395): DNA polymerase III subunit delta [K02340; EC 2.7.7.7]
- A3780_02215: DNA polymerase III subunit psi [K02344; EC 2.7.7.7]
- A3780_01350: DNA polymerase III subunit chi [K02339; EC 2.7.7.7]
- A3780_24670: DNA polymerase III subunit beta [K02338; EC 2.7.7.7]
- A3780_20850: replicative DNA helicase [K02314; EC 5.6.2.3]
- A3780_26275: replicative DNA helicase [K02314; EC 5.6.2.3]
- dnaG (A3780_21380): DNA primase [K02316; EC 2.7.7.101]
- A3780_20795: single-stranded DNA-binding protein [K03111]
- A3780_26310: ssDNA-binding protein [K03111]
- A3780_03305: ribonuclease HI [K03469; EC 3.1.26.4]
- rnhB (A3780_03135): ribonuclease HII [K03470; EC 3.1.26.4]
- A3780_24940: DNA polymerase I [K02335; EC 2.7.7.7]
- ligA (A3780_16730): DNA ligase (NAD(+)) LigA [K01972; EC 6.5.1.2]
- ligB (A3780_24255): DNA ligase B [K01972; EC 6.5.1.2]

The pathway described above: DNA replication - Kosakonia radicincitans
KEGG pathway krd03030
Class: Genetic Information Processing > Replication and repair
